# Multi-process regulation > circadian clock system > evening element regulation > Evening Complex (EC) > component ELF4

Organism: Oryza sativa Japonica Group
Source: MapMan bin assignment (MapMan store resource 541)

Genes assigned to this bin (4):
- LOC4350949 (protein ELF4-LIKE 4)
- LOC107278437 (protein ELF4-LIKE 4)
- LOC4333090 (protein ELF4-LIKE 3)
- LOC4345389 (protein ELF4-LIKE 4)

Identifier: 27.1.6.3.3
Parent bin: Multi-process regulation > circadian clock system > evening element regulation > Evening Complex (EC)
